L-tryptophan biosynthesis in Agrilactobacillus composti DSM 18527 = JCM 14202

Class: Amino-acid biosynthesis. Proteins placed by automatic annotation (unreviewed entries).

Sub-pathway: L-tryptophan from chorismate
Step 2 of 5: anthranilate phosphoribosyltransferase (EC 2.4.2.18). Genes: trpD (FC83_GL001192, X0PTA7)
  N-(5-phospho-beta-D-ribosyl)anthranilate + diphosphate = 5-phospho-alpha-D-ribose 1-diphosphate + anthranilate [RHEA:11768]
Step 3 of 5: phosphoribosylanthranilate isomerase (EC 5.3.1.24). Genes: trpF (FC83_GL001194, A0A0R1Y712)
  N-(5-phospho-beta-D-ribosyl)anthranilate = 1-(2-carboxyphenylamino)-1-deoxy-D-ribulose 5-phosphate [RHEA:21540]
Step 4 of 5: indole-3-glycerol-phosphate synthase (EC 4.1.1.48). Genes: trpC (FC83_GL001193, A0A0R1Y445)
  1-(2-carboxyphenylamino)-1-deoxy-D-ribulose 5-phosphate + H(+) = (1S,2R)-1-C-(indol-3-yl)glycerol 3-phosphate + CO2 + H2O [RHEA:23476]
Step 5 of 5: tryptophan synthase (EC 4.2.1.20). Genes: trpA (FC83_GL001196, X0QPG8), trpB (FC83_GL001195, A0A0R1XZA7)
  (1S,2R)-1-C-(indol-3-yl)glycerol 3-phosphate + L-serine = D-glyceraldehyde 3-phosphate + L-tryptophan + H2O [RHEA:10532]
